Siroheme biosynthesis in Allofranklinella schreckenbergeri

Class: Porphyrin-containing compound metabolism. Proteins placed by automatic annotation (unreviewed entries).

Other members. Genes: cobA (EBQ25_04585, A0A3M6QEI5)
